A KEGG organism pathway
Organism: Brassica napus (rape) (Eukaryotes > Plants > Eudicots > Mustard family)
Genes are placed on KEGG's reference pathway by orthology. The organism may not use every step.

## Reactions
  Formamide => Ammonia. Formamide + H2O <=> Formate + Ammonia (R00524, EC 3.5.1.49). Catalysed by formamidase: 106426854, 106426855, 106389037, 106389913.
  alpha-Aminopropiononitrile => Alanine. alpha-Aminopropiononitrile + 2 H2O <=> Alanine + Ammonia (R03542, EC 3.5.5.1). Catalysed by nitrilase: 106347471, 106387438, 106348366, 106402388, 106354428, 106437374, 106403172.
  gamma-Amino-gamma-cyanobutanoate => Glutamate. gamma-Amino-gamma-cyanobutanoate + 2 H2O <=> Glutamate + Ammonia (R01887, EC 3.5.5.1). Catalysed by nitrilase: 106347471, 106387438, 106348366, 106402388, 106354428, 106437374, 106403172.
  Hydrogen cyanide + L-Cysteine => 3-Cyano-L-alanine. L-Cysteine + Hydrogen cyanide <=> Hydrogen sulfide + 3-Cyano-L-alanine (R03524, EC 4.4.1.9). Catalysed by L-3-cyanoalanine synthase/ cysteine synthase: 106444997, 106396803, 106415606, 106415710.
  3-Cyano-L-alanine => L-Aspartate. 3-Cyano-L-alanine + 2 H2O <=> L-Aspartate + Ammonia (R00486, EC 3.5.5.4). Catalysed by beta-cyano-L-alanine hydratase/nitrilase: 106427339, 106384710.
  L-Asparagine => L-Aspartate. L-Asparagine + H2O <=> L-Aspartate + Ammonia (R00485, EC 3.5.1.1). Catalysed by L-asparaginase / beta-aspartyl-peptidase: 106376850, 106397932, 106419388, 106419389, 106452227, 125580926, 125592318, 125592319, 125596289, 125598914.
  3-Cyano-L-alanine => L-Asparagine. L-Asparagine <=> 3-Cyano-L-alanine + H2O (R01267, EC 3.5.5.4, 4.2.1.65). Catalysed by beta-cyano-L-alanine hydratase/nitrilase: 106427339, 106384710.
  3-Cyano-L-alanine => gamma-Glutamyl-beta-cyanoalanine. 3-Cyano-L-alanine + L-Glutamate <=> gamma-Glutamyl-beta-cyanoalanine + H2O (R03970, EC 2.3.2.2). Catalysed by gamma-glutamyltranspeptidase / glutathione hydrolase / leukotriene-C4 hydrolase: 106362803, 106349522, 106359207, 106352482, 106360787, 106366438, 106407254, 106365816, 106396328, 106439131, 106428109, 106381269, 106386209, 111213375, 106390435, 125575470.
  3-Aminopropiononitrile => gamma-Glutamyl-beta-aminopropiononitrile. 3-Aminopropiononitrile + L-Glutamate <=> gamma-Glutamyl-beta-aminopropiononitrile + H2O (R03971, EC 2.3.2.2). Catalysed by gamma-glutamyltranspeptidase / glutathione hydrolase / leukotriene-C4 hydrolase: 106362803, 106349522, 106359207, 106352482, 106360787, 106366438, 106407254, 106365816, 106396328, 106439131, 106428109, 106381269, 106386209, 111213375, 106390435, 125575470.
  Dhurrin => (S)-4-Hydroxymandelonitrile. Dhurrin + H2O <=> (S)-4-Hydroxymandelonitrile + beta-D-Glucose (R10035, EC 3.2.1.21). Catalysed by beta-glucosidase: 106438338, 106359727, 106435908, 106402257, 106397871, 106410571, 125579152, 125594292, 106346577, 106347125, 106353132, 106356759, 106368404, 106368405, 106368407, 106368408, 106375305, 106375306, 106376923, 106379740, 106391008, 106391086, 106391159, 106391383, 106392344, 106392351, 106392366, 106392489, 106394900, 106394955, 106394971, 106395827, 106396370, 106396737, 106396850, 106401743, 106403844, 106411064, 106412061, 106412194, 106415266, 106415267, 106420486, 106420487, 106423114, 106425552, 106427388, 106427892, 106429220, 106429256, 106429289, 106433092, 106439208, 106444968, 106445112, 106445113, 106445114, 106446946, 106446949, 106450236, 106450792, 106452829, 106454579, 106454945, 111199811, 111206403, 111213181, 111215195, 106353640, 106409007; beta-glucosidase: 106347568, 106347569, 106355648, 106352732, 106352733, 106371702, 106440633, 106428191, 106434981, 106425725, 106374986, 106376363, 106376413, 106382995, 106386981, 106419470; beta-glucosidase: 106347230, 111197881, 106347900, 106376279, 106376873, 106389053, 106389054, 106400683, 106420998, 111215871, 111201524, 106398933.
  Glycine <=> L-Serine. 5,10-Methylenetetrahydrofolate + Glycine + H2O <=> Tetrahydrofolate + L-Serine (R00945, EC 2.1.2.1). Catalysed by glycine hydroxymethyltransferase: 106354140, 106361388, 106361137, 106367959, 106436527, 106451226, 106378382, 106437674, 106426856, 106425970, 106380639, 106389757, 106389996, 106401829, 106401847, 106401460, 106399683, 106402348, 106415509, 106418936, 125576261, 125577149, 125605087.
  L-Phenylalanine => N-Hydroxy-L-phenylalanine. L-Phenylalanine + Oxygen + [Reduced NADPH---hemoprotein reductase] <=> N-Hydroxy-L-phenylalanine + [Oxidized NADPH---hemoprotein reductase] + H2O (R09579, EC 1.14.14.40). Catalysed by phenylalanine N-monooxygenase: 106422714, 106419211, 106444566.
  N-Hydroxy-L-phenylalanine => N,N-Dihydroxy-L-phenylalanine. N-Hydroxy-L-phenylalanine + Oxygen + [Reduced NADPH---hemoprotein reductase] <=> N,N-Dihydroxy-L-phenylalanine + [Oxidized NADPH---hemoprotein reductase] + H2O (R09580, EC 1.14.14.40). Catalysed by phenylalanine N-monooxygenase: 106422714, 106419211, 106444566.
  N,N-Dihydroxy-L-phenylalanine => (E)-Phenylacetaldoxime. N,N-Dihydroxy-L-phenylalanine <=> (E)-Phenylacetaldoxime + CO2 + H2O (R09581, EC 1.14.14.40). Catalysed by phenylalanine N-monooxygenase: 106422714, 106419211, 106444566.
  Mandelonitrile => Hydrogen cyanide. Mandelonitrile <=> Hydrogen cyanide + Benzaldehyde (R01767, EC 4.1.2.10). Catalysed by (R)-mandelonitrile lyase: 106354249, 106381275, 106404872; (R)-mandelonitrile lyase: 106372481, 106402693.
  Prunasin => Mandelonitrile. Prunasin + H2O <=> Mandelonitrile + D-Glucose (R02558, EC 3.2.1.21). Catalysed by beta-glucosidase: 106438338, 106359727, 106435908, 106402257, 106397871, 106410571, 125579152, 125594292, 106346577, 106347125, 106353132, 106356759, 106368404, 106368405, 106368407, 106368408, 106375305, 106375306, 106376923, 106379740, 106391008, 106391086, 106391159, 106391383, 106392344, 106392351, 106392366, 106392489, 106394900, 106394955, 106394971, 106395827, 106396370, 106396737, 106396850, 106401743, 106403844, 106411064, 106412061, 106412194, 106415266, 106415267, 106420486, 106420487, 106423114, 106425552, 106427388, 106427892, 106429220, 106429256, 106429289, 106433092, 106439208, 106444968, 106445112, 106445113, 106445114, 106446946, 106446949, 106450236, 106450792, 106452829, 106454579, 106454945, 111199811, 111206403, 111213181, 111215195, 106353640, 106409007; beta-glucosidase: 106347568, 106347569, 106355648, 106352732, 106352733, 106371702, 106440633, 106428191, 106434981, 106425725, 106374986, 106376363, 106376413, 106382995, 106386981, 106419470; beta-glucosidase: 106347230, 111197881, 106347900, 106376279, 106376873, 106389053, 106389054, 106400683, 106420998, 111215871, 111201524, 106398933.
  Amygdalin => Prunasin. Prunasin + D-Glucose <=> Amygdalin + H2O (R02985, EC 3.2.1.21). Catalysed by beta-glucosidase: 106438338, 106359727, 106435908, 106402257, 106397871, 106410571, 125579152, 125594292, 106346577, 106347125, 106353132, 106356759, 106368404, 106368405, 106368407, 106368408, 106375305, 106375306, 106376923, 106379740, 106391008, 106391086, 106391159, 106391383, 106392344, 106392351, 106392366, 106392489, 106394900, 106394955, 106394971, 106395827, 106396370, 106396737, 106396850, 106401743, 106403844, 106411064, 106412061, 106412194, 106415266, 106415267, 106420486, 106420487, 106423114, 106425552, 106427388, 106427892, 106429220, 106429256, 106429289, 106433092, 106439208, 106444968, 106445112, 106445113, 106445114, 106446946, 106446949, 106450236, 106450792, 106452829, 106454579, 106454945, 111199811, 111206403, 111213181, 111215195, 106353640, 106409007; beta-glucosidase: 106347568, 106347569, 106355648, 106352732, 106352733, 106371702, 106440633, 106428191, 106434981, 106425725, 106374986, 106376363, 106376413, 106382995, 106386981, 106419470; beta-glucosidase: 106347230, 111197881, 106347900, 106376279, 106376873, 106389053, 106389054, 106400683, 106420998, 111215871, 111201524, 106398933.
  Lotaustralin => (2R)-2-Hydroxy-2-methylbutanenitrile. Lotaustralin + H2O <=> (2R)-2-Hydroxy-2-methylbutanenitrile + beta-D-Glucose (R10039, EC 3.2.1.21). Catalysed by beta-glucosidase: 106438338, 106359727, 106435908, 106402257, 106397871, 106410571, 125579152, 125594292, 106346577, 106347125, 106353132, 106356759, 106368404, 106368405, 106368407, 106368408, 106375305, 106375306, 106376923, 106379740, 106391008, 106391086, 106391159, 106391383, 106392344, 106392351, 106392366, 106392489, 106394900, 106394955, 106394971, 106395827, 106396370, 106396737, 106396850, 106401743, 106403844, 106411064, 106412061, 106412194, 106415266, 106415267, 106420486, 106420487, 106423114, 106425552, 106427388, 106427892, 106429220, 106429256, 106429289, 106433092, 106439208, 106444968, 106445112, 106445113, 106445114, 106446946, 106446949, 106450236, 106450792, 106452829, 106454579, 106454945, 111199811, 111206403, 111213181, 111215195, 106353640, 106409007; beta-glucosidase: 106347568, 106347569, 106355648, 106352732, 106352733, 106371702, 106440633, 106428191, 106434981, 106425725, 106374986, 106376363, 106376413, 106382995, 106386981, 106419470; beta-glucosidase: 106347230, 111197881, 106347900, 106376279, 106376873, 106389053, 106389054, 106400683, 106420998, 111215871, 111201524, 106398933.
  Linamarin => Acetone cyanohydrin. Linamarin + H2O <=> Acetone cyanohydrin + beta-D-Glucose (R10040, EC 3.2.1.21). Catalysed by beta-glucosidase: 106438338, 106359727, 106435908, 106402257, 106397871, 106410571, 125579152, 125594292, 106346577, 106347125, 106353132, 106356759, 106368404, 106368405, 106368407, 106368408, 106375305, 106375306, 106376923, 106379740, 106391008, 106391086, 106391159, 106391383, 106392344, 106392351, 106392366, 106392489, 106394900, 106394955, 106394971, 106395827, 106396370, 106396737, 106396850, 106401743, 106403844, 106411064, 106412061, 106412194, 106415266, 106415267, 106420486, 106420487, 106423114, 106425552, 106427388, 106427892, 106429220, 106429256, 106429289, 106433092, 106439208, 106444968, 106445112, 106445113, 106445114, 106446946, 106446949, 106450236, 106450792, 106452829, 106454579, 106454945, 111199811, 111206403, 111213181, 111215195, 106353640, 106409007; beta-glucosidase: 106347568, 106347569, 106355648, 106352732, 106352733, 106371702, 106440633, 106428191, 106434981, 106425725, 106374986, 106376363, 106376413, 106382995, 106386981, 106419470; beta-glucosidase: 106347230, 111197881, 106347900, 106376279, 106376873, 106389053, 106389054, 106400683, 106420998, 111215871, 111201524, 106398933.

## Compounds on the reference map, across all species
Ammonia; Glycine; L-Aspartate; L-Serine; L-Phenylalanine; L-Tyrosine; L-Cysteine; L-Asparagine; L-Valine; Glutamate; L-Isoleucine; Formamide; Mandelonitrile; Prunasin; Hydrogen cyanide; Alanine; Linamarin; 3-Cyano-L-alanine; Acetone cyanohydrin; N-Hydroxy-L-tyrosine; (E)-2-Methylpropanal oxime; (S)-4-Hydroxymandelonitrile; (E)-4-Hydroxyphenylacetaldoxime; Dhurrin; 3-Aminopropiononitrile; gamma-Glutamyl-beta-cyanoalanine; alpha-Aminopropiononitrile; gamma-Amino-gamma-cyanobutanoate; gamma-Glutamyl-beta-aminopropiononitrile; Amygdalin; Lotaustralin; N,N-Dihydroxy-L-tyrosine; Phenylacetonitrile; (Z)-Phenylacetaldehyde oxime; (2R)-2-Hydroxy-2-methylbutanenitrile; (E)-2-Methylbutanal oxime; N-Hydroxy-L-phenylalanine; (E)-Phenylacetaldoxime; N,N-Dihydroxy-L-phenylalanine; N-Hydroxy-L-isoleucine; N,N-Dihydroxy-L-isoleucine; (Z)-2-Methylbutanal oxime; N-Hydroxy-L-valine; N,N-Dihydroxy-L-valine; (Z)-2-Methylpropanal oxime

This pathway is Cyanoamino acid metabolism - Brassica napus (rape).
KEGG pathway bna00460
Class: Metabolism > Metabolism of other amino acids

## Related pathways
  Alanine, aspartate and glutamate metabolism; Glycine, serine and threonine metabolism; Cysteine and methionine metabolism; Valine, leucine and isoleucine biosynthesis; Tyrosine metabolism; Phenylalanine metabolism; beta-Alanine metabolism; Selenocompound metabolism; D-Amino acid metabolism; Glutathione metabolism; Nitrogen metabolism
